Organism: Escovopsis weberi. Proteins placed by automatic annotation (unreviewed entries).

Other members. Genes: ESCO_002874 (A0A0N0RT45)

Pathway: pyridoxal 5'-phosphate salvage (cofactor metabolism) in Escovopsis weberi.
